MapMan bin: Cell wall organisation > hemicellulose > xylan > biosynthesis > glucuronosyltransferase activities
Species: Triticum turgidum
Database: MapMan bin assignment (PLAZA 5.0)
Identifier: 21.2.2.1.2
Parent bin: Cell wall organisation > hemicellulose > xylan > biosynthesis
Child terms with annotated genes: Cell wall organisation > hemicellulose > xylan > biosynthesis > glucuronosyltransferase activities > glucuronosyltransferase (GUX) (10); Cell wall organisation > hemicellulose > xylan > biosynthesis > glucuronosyltransferase activities > glucuronoxylan glucuronosyltransferase (IRX7) (2)

Cell wall organisation > hemicellulose > xylan > biosynthesis > glucuronosyltransferase activities > glucuronosyltransferase (GUX) (10):
TRITD1Av1G167800, TRITD1Bv1G153560, TRITD3Av1G227450, TRITD3Av1G236520, TRITD3Bv1G214010, TRITD3Bv1G226090, TRITD4Av1G000610, TRITD4Bv1G174380, TRITD5Av1G033790, TRITD5Bv1G031810

Cell wall organisation > hemicellulose > xylan > biosynthesis > glucuronosyltransferase activities > glucuronoxylan glucuronosyltransferase (IRX7) (2):
TRITD1Av1G134390, TRITD1Bv1G128260
